UMP biosynthesis via de novo pathway in Thermopolyspora flexuosa

Class: Pyrimidine metabolism. Proteins placed by automatic annotation (unreviewed entries).

Sub-pathway: (S)-dihydroorotate from bicarbonate
Step 1 of 3: carbamoyl-phosphate synthase (glutamine-hydrolyzing) (EC 6.3.5.5); glutaminase (EC 3.5.1.2). Genes: carA (FHX40_2799, A0A543IZS2)
  hydrogencarbonate + L-glutamine + 2 ATP + H2O = carbamoyl phosphate + L-glutamate + 2 ADP + phosphate + 2 H(+) [RHEA:18633]
  L-glutamine + H2O = L-glutamate + NH4(+) [RHEA:15889]
Step 1 of 3: carbamoyl-phosphate synthase (glutamine-hydrolyzing) (EC 6.3.5.5); carbamoyl-phosphate synthase (ammonia) (EC 6.3.4.16). Genes: carB (FHX40_2798, A0A543IZS6)
  hydrogencarbonate + L-glutamine + 2 ATP + H2O = carbamoyl phosphate + L-glutamate + 2 ADP + phosphate + 2 H(+) [RHEA:18633]
  hydrogencarbonate + NH4(+) + 2 ATP = carbamoyl phosphate + 2 ADP + phosphate + 2 H(+) [RHEA:18029]
Step 2 of 3: aspartate carbamoyltransferase (EC 2.1.3.2). Genes: pyrB (FHX40_2801, A0A543IZS9)
  carbamoyl phosphate + L-aspartate = N-carbamoyl-L-aspartate + phosphate + H(+) [RHEA:20013]
Step 3 of 3: dihydroorotase (EC 3.5.2.3). Genes: pyrC (FHX40_2800, A0A543IZS4)
  (S)-dihydroorotate + H2O = N-carbamoyl-L-aspartate + H(+) [RHEA:24296]

Sub-pathway: orotate from (S)-dihydroorotate (quinone route)
Step 1 of 1: dihydroorotate dehydrogenase (quinone) (EC 1.3.5.2). Genes: pyrD (FHX40_4960, A0A543IQF9)
  (S)-dihydroorotate + a quinone = orotate + a quinol [RHEA:30187]

Sub-pathway: UMP from orotate
Step 1 of 2: orotate phosphoribosyltransferase (EC 2.4.2.10). Genes: pyrE (FHX40_4832, A0A543IQ62)
  orotidine 5'-phosphate + diphosphate = orotate + 5-phospho-alpha-D-ribose 1-diphosphate [RHEA:10380]
Step 2 of 2: orotidine-5'-phosphate decarboxylase (EC 4.1.1.23). Genes: pyrF (FHX40_2795, A0A543IZS8)
  orotidine 5'-phosphate + H(+) = UMP + CO2 [RHEA:11596]

Not placed at a step:
Member. Genes: pyrD (FHX40_2796, A0A543IZS5)
  (S)-dihydroorotate + A = orotate + AH2 [RHEA:18073]
